Organism: Kazachstania africana CBS 2517. Proteins placed by automatic annotation (unreviewed entries).

Sub-pathway: D-glyceraldehyde 3-phosphate and glycerone phosphate from D-glucose
Step 1 of 4: hexokinase (EC 2.7.1.1). Genes: KAFR0J00110 (KAFR_0J00110, H2B0C9), KAFR0J02970 (KAFR_0J02970, H2B161)
  a D-hexose + ATP = a D-hexose 6-phosphate + ADP + H(+) [RHEA:22740]
  D-fructose + ATP = D-fructose 6-phosphate + ADP + H(+) [RHEA:16125]
Step 2 of 4: glucose-6-phosphate isomerase (EC 5.3.1.9). Genes: KAFR0I00850 (KAFR_0I00850, H2AZR6)
  alpha-D-glucose 6-phosphate = beta-D-fructose 6-phosphate [RHEA:11816]
Step 3 of 4: 6-phosphofructokinase (EC 2.7.1.11). Genes: KAFR0B04340 (KAFR_0B04340, H2AQT0), KAFR0F00880 (KAFR_0F00880, H2AWD5), KAFR0J02420 (KAFR_0J02420, H2B106)
  beta-D-fructose 6-phosphate + ATP = beta-D-fructose 1,6-bisphosphate + ADP + H(+) [RHEA:16109]
Step 4 of 4: fructose-bisphosphate aldolase (EC 4.1.2.13). Genes: KAFR0I01690 (KAFR_0I01690, H2B000)
  beta-D-fructose 1,6-bisphosphate = D-glyceraldehyde 3-phosphate + dihydroxyacetone phosphate [RHEA:14729]

Sub-pathway: D-glyceraldehyde 3-phosphate from glycerone phosphate
Step 1 of 1: triose-phosphate isomerase (EC 5.3.1.1). Genes: KAFR0H01310 (KAFR_0H01310, H2AYY5)
  D-glyceraldehyde 3-phosphate = dihydroxyacetone phosphate [RHEA:18585]

Sub-pathway: pyruvate from D-glyceraldehyde 3-phosphate
Step 1 of 5: glyceraldehyde-3-phosphate dehydrogenase (phosphorylating) (EC 1.2.1.12); glyceraldehyde-3-phosphate dehydrogenase (NAD(P)(+)) (phosphorylating) (EC 1.2.1.59). Genes: KAFR0C06190 (KAFR_0C06190, H2ATB1), KAFR0E01510 (KAFR_0E01510, H2AVA5), KAFR0E01870 (KAFR_0E01870, H2AVE1)
  D-glyceraldehyde 3-phosphate + phosphate + NAD(+) = (2R)-3-phospho-glyceroyl phosphate + NADH + H(+) [RHEA:10300]
Step 3 of 5: phosphoglycerate mutase (2,3-diphosphoglycerate-dependent) (EC 5.4.2.11); phosphoglycerate mutase (2,3-diphosphoglycerate-independent) (EC 5.4.2.12). Genes: KAFR0C00970 (KAFR_0C00970, H2ARU2), KAFR0E01720 (KAFR_0E01720, H2AVC6)
  (2R)-2-phosphoglycerate = (2R)-3-phosphoglycerate [RHEA:15901]
Step 4 of 5: phosphopyruvate hydratase (EC 4.2.1.11). Genes: KAFR0B04430 (KAFR_0B04430, H2AQT9), KAFR0E02300 (KAFR_0E02300, H2AVI3)
  (2R)-2-phosphoglycerate = phosphoenolpyruvate + H2O [RHEA:10164]
Step 5 of 5: pyruvate kinase (EC 2.7.1.40). Genes: KAFR0K00510 (KAFR_0K00510, H2B1A6)
  pyruvate + ATP = phosphoenolpyruvate + ADP + H(+) [RHEA:18157]

Not placed at a step:
Other members. Genes: KAFR0D00310 (KAFR_0D00310, H2ATH8), KAFR0E04210 (KAFR_0E04210, H2AW22), KAFR0G01260 (KAFR_0G01260, H2AXR0)

Pathway: glycolysis (carbohydrate degradation) in Kazachstania africana CBS 2517.
